# Vang0145s00630 targets

Organism: Vigna angularis
Source: PlantRegMap
Method: promoter motif matches that lie in conserved elements or pass the FunTFBS conservation filter

Targets with a functional binding site (FunTFBS) (34):
Vang0002ss01150, Vang0005s00110, Vang0026ss00500, Vang0032ss01340, Vang0039ss00160, Vang0064ss00610, Vang01g01000, Vang01g03800, Vang01g04560, Vang01g07690, Vang01g11660, Vang01g14490, Vang02g01760, Vang02g05630, Vang0309s00010, Vang03g03000, Vang03g04680, Vang04g10250, Vang04g12840, Vang04g13820, Vang04g16270, Vang04g17300, Vang05g00690, Vang0678s00030, Vang06g09130,
Vang06g16880, Vang06g18250, Vang06g21480, Vang07g03940, Vang08g03850, Vang09g05650, Vang10g02360, Vang11g15070, Vang11g17430

Targets with a motif in a conserved element (173):
Vang0404s00100, Vang05g03460, Vang11g04730, Vang02g06070, Vang0110s00070, Vang0052ss00220, Vang0254s00270, Vang10g00260, Vang0407s00070, Vang0750s00040, Vang0114s00140, Vang0831s00020, Vang06g12010, Vang01g08380, Vang07g08350, Vang04g17830, Vang01g08740, Vang11g15370, Vang0483s00030, Vang11g09480, Vang04g04650, Vang07g01290, Vang01g04680, Vang05g05850, Vang06g01120,
Vang0058ss00740, Vang0017s01070, Vang0126s00340, Vang11g04990, Vang01g17800, Vang0238s00100, Vang06g25000, Vang04g05930, Vang06g22240, Vang11g05140, Vang11g10130, Vang06g11960, Vang0268s00260, Vang0335s00060, Vang11g09120, Vang04g01890, Vang0191s00140, Vang1053s00020, Vang0058ss00490, Vang0842s00010, Vang08g02260, Vang11g07290, Vang03g17110, Vang0309s00170, Vang0013ss00660,
Vang0530s00060, Vang0039ss00220, Vang0346s00100, Vang08g03060, Vang06g23740, Vang07g06060, Vang01g08500, Vang06g02240, Vang0159s00150, Vang06g04300, Vang0335s00080, Vang0698s00040, Vang05g08580, Vang11g04800, Vang03g06150, Vang01g06290, Vang10g03400, Vang0126s00330, Vang04g15680, Vang0021ss00560, Vang11g11230, Vang0022ss03140, Vang10g02130, Vang04g08760, Vang09g08210,
Vang0041ss00290, Vang03g11080, Vang0137s00120, Vang0062ss00190, Vang02g01860, Vang0039ss00140, Vang07g01200, Vang01g19230, Vang03g02220, Vang0065s00240, Vang11g13640, Vang06g00760, Vang03g07010, Vang07g06710, Vang06g08700, Vang0172s00060, Vang0184s00250, Vang11g14930, Vang06g00230, Vang0065ss00120, Vang0997s00020, Vang08g03720, Vang07g02050, Vang11g02030, Vang04g08710,
Vang07g01760, Vang07g08420, Vang0717s00020, Vang07g00650, Vang0022ss04180, Vang0021ss02510, Vang11g14890, Vang0172s00360, Vang10g05290, Vang06g19630, Vang06g08960, Vang0032ss02250, Vang11g15170, Vang0063ss00250, Vang03g05520, Vang0204s00160, Vang0569s00020, Vang01g05790, Vang05g08570, Vang05g07940, Vang0070s00490, Vang0216s00270, Vang11g01860, Vang10g04600, Vang06g12140,
Vang0070s00210, Vang04g03590, Vang0259s00200, Vang08g00910, Vang06g09170, Vang10g03370, Vang04g06470, Vang10g01370, Vang11g11120, Vang06g19500, Vang0057ss01850, Vang04g04580, Vang01g05220, Vang0857s00070, Vang05g06620, Vang04g13470, Vang08g04160, Vang02g08570, Vang11g14120, Vang11g18030, Vang0057ss00020, Vang0900s00040, Vang04g12070, Vang0179s00020, Vang07g06980,
Vang0197s00200, Vang06g05230, Vang11g13170, Vang03g18350, Vang05g03270, Vang05g04680, Vang06g12150, Vang11g09200, Vang0121s00340, Vang0173s00150, Vang0156s00290, Vang0268s00320, Vang02g11990, Vang11g10370, Vang06g22330, Vang0017s00590, Vang0789s00030, Vang10g06230, Vang0372s00150, Vang04g02400, Vang03g02950, Vang06g20550, Vang10g02490
